RNA processing > pre-mRNA splicing > spliceosome-associated non-snRNP factor activities > splicing regulatory kinase (PRP4K)
Hordeum vulgare, MapMan bin assignment (PLAZA 5.0)

Identifier: 16.2.6.8
Parent bin: RNA processing > pre-mRNA splicing > spliceosome-associated non-snRNP factor activities

Genes assigned to this bin (2):
- Horvu_MOREX_4H01G045300
- Horvu_MOREX_5H01G000100
